Alanine, aspartate and glutamate metabolism - Blastomonas fulva
KEGG pathway bfw00250
Organism: Blastomonas fulva (Prokaryotes > Bacteria > Alphaproteobacteria > Blastomonas)
Genes are placed on KEGG's reference pathway by orthology. The organism may not use every step.
Class: Metabolism > Amino acid metabolism

[Reactions]
- Succinate semialdehyde => Succinate. Succinate semialdehyde + NAD+ + H2O <=> Succinate + NADH + H+ (R00713, EC 1.2.1.16). Catalysed by succinate-semialdehyde dehydrogenase / glutarate-semialdehyde dehydrogenase: B5J99_08265, B5J99_09760.
- Succinate semialdehyde => Succinate. Succinate semialdehyde + NADP+ + H2O <=> Succinate + NADPH + H+ (R00714, EC 1.2.1.16, 1.2.1.79). Catalysed by succinate-semialdehyde dehydrogenase / glutarate-semialdehyde dehydrogenase: B5J99_08265, B5J99_09760.
- L-Glutamate <=> Ammonia + 2-Oxoglutarate. L-Glutamate + NAD+ + H2O <=> 2-Oxoglutarate + Ammonia + NADH + H+ (R00243, EC 1.4.1.2). Catalysed by glutamate dehydrogenase: B5J99_18340.
- L-Glutamate <=> Ammonia + 2-Oxoglutarate. L-Glutamate + NADP+ + H2O <=> 2-Oxoglutarate + Ammonia + NADPH + H+ (R00248, EC 1.4.1.13, 1.4.1.4). Catalysed by glutamate dehydrogenase (NADP+): B5J99_00330; glutamate synthase (NADPH) large chain: B5J99_04800; glutamate synthase (NADPH) small chain: B5J99_04805.
- L-Glutamine + 2-Oxoglutarate => L-Glutamate. 2 L-Glutamate + NADP+ <=> L-Glutamine + 2-Oxoglutarate + NADPH + H+ (R00114, EC 1.4.1.13). Catalysed by glutamate synthase (NADPH) large chain: B5J99_04800; glutamate synthase (NADPH) small chain: B5J99_04805.
- L-Glutamate => L-Glutamine. ATP + L-Glutamate + Ammonia <=> ADP + Orthophosphate + L-Glutamine (R00253, EC 6.3.1.2). Catalysed by glutamine synthetase: B5J99_17200.
- L-Glutamine => Ammonia + L-Glutamate. L-Glutamine + H2O <=> L-Glutamate + Ammonia (R00256, EC 3.5.1.2, 6.3.5.5). Catalysed by glutaminase: B5J99_02255; carbamoyl-phosphate synthase large subunit: B5J99_05850, B5J99_12070; carbamoyl-phosphate synthase small subunit: B5J99_12060; phosphoribosylformylglycinamidine synthase subunit PurQ / glutaminase: B5J99_09325.
- L-Glutamine => Carbamoyl phosphate. 2 ATP + L-Glutamine + HCO3- + H2O <=> 2 ADP + Orthophosphate + L-Glutamate + Carbamoyl phosphate (R00575, EC 6.3.5.5). Catalysed by carbamoyl-phosphate synthase large subunit: B5J99_05850, B5J99_12070; carbamoyl-phosphate synthase small subunit: B5J99_12060.
- L-Glutamine => D-Glucosamine 6-phosphate. L-Glutamine + D-Fructose 6-phosphate <=> L-Glutamate + D-Glucosamine 6-phosphate (R00768, EC 2.6.1.16). Catalysed by glutamine---fructose-6-phosphate transaminase (isomerizing): B5J99_05895, B5J99_09310.
- L-Glutamine => 5-Phosphoribosylamine. 5-Phosphoribosylamine + Diphosphate + L-Glutamate <=> L-Glutamine + 5-Phospho-alpha-D-ribose 1-diphosphate + H2O (R01072, EC 2.4.2.14). Catalysed by amidophosphoribosyltransferase: B5J99_10075.
- (S)-1-Pyrroline-5-carboxylate <=> L-Glutamate. (S)-1-Pyrroline-5-carboxylate + NAD+ + 2 H2O <=> L-Glutamate + NADH + H+ (R00707, EC 1.2.1.88). Catalysed by RHH-type transcriptional regulator, proline utilization regulon repressor / proline dehydrogenase / delta 1-pyrroline-5-carboxylate dehydrogenase: B5J99_09425.
- (S)-1-Pyrroline-5-carboxylate <=> L-Glutamate. (S)-1-Pyrroline-5-carboxylate + NADP+ + 2 H2O <=> L-Glutamate + NADPH + H+ (R00708, EC 1.2.1.88). Catalysed by RHH-type transcriptional regulator, proline utilization regulon repressor / proline dehydrogenase / delta 1-pyrroline-5-carboxylate dehydrogenase: B5J99_09425.
- Pyruvate => L-Alanine. L-Alanine + NAD+ + H2O <=> Pyruvate + Ammonia + NADH + H+ (R00396, EC 1.4.1.1). Catalysed by alanine dehydrogenase: B5J99_07970, B5J99_10790.
- L-Aspartate <=> Oxaloacetate. L-Aspartate + 2-Oxoglutarate <=> Oxaloacetate + L-Glutamate (R00355, EC 2.6.1.1). Catalysed by aspartate aminotransferase: B5J99_12520.
- L-Aspartate => Oxaloacetate. L-Aspartate + H2O + Oxygen <=> Oxaloacetate + Ammonia + Hydrogen peroxide (R00357, EC 1.4.3.16). Catalysed by L-aspartate oxidase: B5J99_04285.
- L-Asparagine => L-Aspartate. L-Asparagine + H2O <=> L-Aspartate + Ammonia (R00485, EC 3.5.1.1). Catalysed by L-asparaginase / beta-aspartyl-peptidase: B5J99_17270.
- L-Aspartate <=> D-Aspartate (R00491, EC 5.1.1.13). Catalysed by aspartate racemase: B5J99_16860.
- L-Aspartate <=> L-Asparagine. ATP + L-Aspartate + L-Glutamine + H2O <=> AMP + Diphosphate + L-Asparagine + L-Glutamate (R00578, EC 6.3.5.4). Catalysed by asparagine synthase (glutamine-hydrolysing): B5J99_00020, B5J99_00805, B5J99_01540.
- L-Aspartate => N6-(1,2-Dicarboxyethyl)-AMP. GTP + IMP + L-Aspartate <=> GDP + Orthophosphate + N6-(1,2-Dicarboxyethyl)-AMP (R01135, EC 6.3.4.4). Catalysed by adenylosuccinate synthase: B5J99_13615.
- N6-(1,2-Dicarboxyethyl)-AMP => Fumarate. N6-(1,2-Dicarboxyethyl)-AMP <=> Fumarate + AMP (R01083, EC 4.3.2.2). Catalysed by adenylosuccinate lyase: B5J99_07445.
- L-Aspartate => N-Carbamoyl-L-aspartate. Carbamoyl phosphate + L-Aspartate <=> Orthophosphate + N-Carbamoyl-L-aspartate (R01397, EC 2.1.3.2). Catalysed by aspartate carbamoyltransferase catalytic subunit: B5J99_15730.
- L-Aspartate => N-(L-Arginino)succinate. ATP + L-Citrulline + L-Aspartate <=> AMP + Diphosphate + N-(L-Arginino)succinate (R01954, EC 6.3.4.5). Catalysed by argininosuccinate synthase: B5J99_09490.
- N-(L-Arginino)succinate => Fumarate. N-(L-Arginino)succinate <=> Fumarate + L-Arginine (R01086, EC 4.3.2.1). Catalysed by argininosuccinate lyase: B5J99_15120.
